Propanoyl-CoA degradation in Pampusana beccarii

Class: Metabolic intermediate metabolism. Proteins placed by automatic annotation (unreviewed entries).

Sub-pathway: succinyl-CoA from propanoyl-CoA
Step 1 of 3: propionyl-CoA carboxylase (EC 6.4.1.3). Genes: Pcca (ALOBEC_R08245, A0A7L4FP58)
  propanoyl-CoA + hydrogencarbonate + ATP = (S)-methylmalonyl-CoA + ADP + phosphate + H(+) [RHEA:23720]
  butanoyl-CoA + hydrogencarbonate + ATP = (2S)-ethylmalonyl-CoA + ADP + phosphate + H(+) [RHEA:59520]
